Lipoprotein biosynthesis (signal peptide cleavage) in Alkalitalea saponilacus

Class: Protein modification. Proteins placed by automatic annotation (unreviewed entries).

Other members. Genes: lspA (SAMN03080601_01506, A0A1T5F7H6)
